Protein ubiquitination in Epinephelus coioides

Class: Protein modification. Proteins placed by automatic annotation (unreviewed entries).

Other members. Genes: A0A075BR47
